Carbapenem biosynthesis - Lentisphaerae bacterium WC36
KEGG pathway lbac00332
Organism: Lentisphaerae bacterium WC36 (Prokaryotes > Bacteria > Lentisphaerota > unclassified Lentisphaerota)
The steps and any description are KEGG's general ones. This genome's genes are matched to them by orthology.
Only part of this genome's gene assignments is listed here.
Class: Metabolism > Biosynthesis of other secondary metabolites

## Reactions
L-Glutamate => L-Glutamyl 5-phosphate. ATP + L-Glutamate <=> ADP + L-Glutamyl 5-phosphate (R00239, EC 2.7.2.11). Catalysed by glutamate 5-kinase: proB (LJT99_08325).
